Organism: Mucilaginibacter terrigena. Proteins placed by automatic annotation (unreviewed entries).

Sub-pathway: N-formimidoyl-L-glutamate from L-histidine
Step 1 of 3: histidine ammonia-lyase (EC 4.3.1.3). Genes: hutH (EWM62_12445, A0A4Q5LKW0)
  L-histidine = trans-urocanate + NH4(+) [RHEA:21232]
Step 2 of 3: urocanate hydratase (EC 4.2.1.49). Genes: hutU (EWM62_12440, A0A4V1ZBU0)
  4-imidazolone-5-propanoate = trans-urocanate + H2O [RHEA:13101]

Not placed at a step:
Other members. Genes: ftcD (EWM62_12430, A0A4Q5LL34)

Pathway: L-histidine degradation into L-glutamate (amino-acid degradation) in Mucilaginibacter terrigena.
